Protein biosynthesis > ribosome biogenesis > small ribosomal subunit (SSU) > SSU processome > pre-40S ribosomal subunit nuclear assembly > UtpC module > assembly factor (UTP22)
Spirodela polyrhiza, MapMan bin assignment (MapMan store resource 545)

Identifier: 17.1.3.2.1.4.1
Parent bin: Protein biosynthesis > ribosome biogenesis > small ribosomal subunit (SSU) > SSU processome > pre-40S ribosomal subunit nuclear assembly > UtpC module

Genes assigned to this bin (1):
- spipo3g0107800
